A KEGG organism pathway
Organism: Duffyella gerundensis (Prokaryotes > Bacteria > Enterobacteria > Duffyella)
Genes are placed on KEGG's reference pathway by orthology. The organism may not use every step.

Reactions
- UDP-N-acetyl-alpha-D-glucosamine => UDP-N-acetyl-3-(1-carboxyvinyl)-D-glucosamine. Phosphoenolpyruvate + UDP-N-acetyl-alpha-D-glucosamine <=> UDP-N-acetyl-3-(1-carboxyvinyl)-D-glucosamine + Orthophosphate (R00660, EC 2.5.1.7). Catalysed by UDP-N-acetylglucosamine 1-carboxyvinyltransferase: murA (EM595_0474).
- UDP-N-acetyl-3-(1-carboxyvinyl)-D-glucosamine => UDP-N-acetylmuramate. UDP-N-acetylmuramate + NAD+ <=> UDP-N-acetyl-3-(1-carboxyvinyl)-D-glucosamine + NADH + H+ (R03191, EC 1.3.1.98). Catalysed by UDP-N-acetylmuramate dehydrogenase: murB (EM595_3260).
- UDP-N-acetylmuramate => UDP-N-acetylmuramoyl-L-alanine. ATP + UDP-N-acetylmuramate + L-Alanine <=> ADP + Orthophosphate + UDP-N-acetylmuramoyl-L-alanine (R03193, EC 6.3.2.8). Catalysed by UDP-N-acetylmuramate--alanine ligase: murC (EM595_0725).
- UDP-N-acetylmuramoyl-L-alanine => UDP-N-acetylmuramoyl-L-alanyl-D-glutamate. ATP + UDP-N-acetylmuramoyl-L-alanine + D-Glutamate <=> ADP + Orthophosphate + UDP-N-acetylmuramoyl-L-alanyl-D-glutamate (R02783, EC 6.3.2.9). Catalysed by UDP-N-acetylmuramoylalanine--D-glutamate ligase: murD (EM595_0722).
- UDP-N-acetylmuramoyl-L-alanyl-gamma-D-glutamyl-L-lysine + D-Alanyl-D-alanine => UDPMurNAc(oyl-L-Ala-D-gamma-Glu-L-Lys-D-Ala-D-Ala). ATP + UDP-N-acetylmuramoyl-L-alanyl-gamma-D-glutamyl-L-lysine + D-Alanyl-D-alanine <=> ADP + Orthophosphate + UDPMurNAc(oyl-L-Ala-D-gamma-Glu-L-Lys-D-Ala-D-Ala) (R04573, EC 6.3.2.10). Catalysed by UDP-N-acetylmuramoyl-tripeptide--D-alanyl-D-alanine ligase: murF (EM595_0720).
- UDPMurNAc(oyl-L-Ala-D-gamma-Glu-L-Lys-D-Ala-D-Ala) + di-trans,poly-cis-Undecaprenyl phosphate => MurAc(oyl-L-Ala-D-gamma-Glu-L-Lys-D-Ala-D-Ala)-diphospho-undecaprenol. UDPMurNAc(oyl-L-Ala-D-gamma-Glu-L-Lys-D-Ala-D-Ala) + di-trans,poly-cis-Undecaprenyl phosphate <=> UMP + MurAc(oyl-L-Ala-D-gamma-Glu-L-Lys-D-Ala-D-Ala)-diphospho-undecaprenol (R05629, EC 2.7.8.13). Catalysed by phospho-N-acetylmuramoyl-pentapeptide-transferase: mraY (EM595_0721).
- MurAc(oyl-L-Ala-D-gamma-Glu-L-Lys-D-Ala-D-Ala)-diphospho-undecaprenol => Undecaprenyl-diphospho-N-acetylmuramoyl-(N-acetylglucosamine)-L-alanyl-gamma-D-glutamyl-L-lysyl-D-alanyl-D-alanine. MurAc(oyl-L-Ala-D-gamma-Glu-L-Lys-D-Ala-D-Ala)-diphospho-undecaprenol + UDP-N-acetyl-alpha-D-glucosamine <=> Undecaprenyl-diphospho-N-acetylmuramoyl-(N-acetylglucosamine)-L-alanyl-gamma-D-glutamyl-L-lysyl-D-alanyl-D-alanine + UDP (R05662, EC 2.4.1.227). Catalysed by UDP-N-acetylglucosamine--N-acetylmuramyl-(pentapeptide) pyrophosphoryl-undecaprenol N-acetylglucosamine transferase: murG (EM595_0724).
- UDP-N-acetylmuramoyl-L-alanyl-D-glutamate => UDP-N-acetylmuramoyl-L-alanyl-gamma-D-glutamyl-meso-2,6-diaminopimelate. ATP + UDP-N-acetylmuramoyl-L-alanyl-D-glutamate + meso-2,6-Diaminoheptanedioate <=> ADP + Orthophosphate + UDP-N-acetylmuramoyl-L-alanyl-gamma-D-glutamyl-meso-2,6-diaminopimelate (R02788, EC 6.3.2.13). Catalysed by UDP-N-acetylmuramoyl-L-alanyl-D-glutamate--2,6-diaminopimelate ligase: murE (EM595_0719).
- UDP-N-acetylmuramoyl-L-alanyl-gamma-D-glutamyl-meso-2,6-diaminopimelate + D-Alanyl-D-alanine => UDP-N-acetylmuramoyl-L-alanyl-D-glutamyl-6-carboxy-L-lysyl-D-alanyl-D-alanine. ATP + UDP-N-acetylmuramoyl-L-alanyl-gamma-D-glutamyl-meso-2,6-diaminopimelate + D-Alanyl-D-alanine <=> ADP + Orthophosphate + UDP-N-acetylmuramoyl-L-alanyl-D-glutamyl-6-carboxy-L-lysyl-D-alanyl-D-alanine (R04617, EC 6.3.2.10). Catalysed by UDP-N-acetylmuramoyl-tripeptide--D-alanyl-D-alanine ligase: murF.
- UDP-N-acetylmuramoyl-L-alanyl-D-glutamyl-6-carboxy-L-lysyl-D-alanyl-D-alanine + di-trans,poly-cis-Undecaprenyl phosphate => Undecaprenyl-diphospho-N-acetylmuramoyl-L-alanyl-D-glutamyl-meso-2,6-diaminopimeloyl-D-alanyl-D-alanine. UDP-N-acetylmuramoyl-L-alanyl-D-glutamyl-6-carboxy-L-lysyl-D-alanyl-D-alanine + di-trans,poly-cis-Undecaprenyl phosphate <=> UMP + Undecaprenyl-diphospho-N-acetylmuramoyl-L-alanyl-D-glutamyl-meso-2,6-diaminopimeloyl-D-alanyl-D-alanine (R05630, EC 2.7.8.13). Catalysed by phospho-N-acetylmuramoyl-pentapeptide-transferase: mraY.
- Undecaprenyl-diphospho-N-acetylmuramoyl-L-alanyl-D-glutamyl-meso-2,6-diaminopimeloyl-D-alanyl-D-alanine => Undecaprenyl-diphospho-N-acetylmuramoyl-(N-acetylglucosamine)-L-alanyl-D-glutamyl-meso-2,6-diaminopimeloyl-D-alanyl-D-alanine. Undecaprenyl-diphospho-N-acetylmuramoyl-L-alanyl-D-glutamyl-meso-2,6-diaminopimeloyl-D-alanyl-D-alanine + UDP-N-acetyl-alpha-D-glucosamine <=> Undecaprenyl-diphospho-N-acetylmuramoyl-(N-acetylglucosamine)-L-alanyl-D-glutamyl-meso-2,6-diaminopimeloyl-D-alanyl-D-alanine + UDP (R05032, EC 2.4.1.227). Catalysed by UDP-N-acetylglucosamine--N-acetylmuramyl-(pentapeptide) pyrophosphoryl-undecaprenol N-acetylglucosamine transferase: murG.
- UDP-N-acetyl-3-(1-carboxyvinyl)-D-glucosamine => UDP-N-acetylmuramate. UDP-N-acetylmuramate + NADP+ <=> UDP-N-acetyl-3-(1-carboxyvinyl)-D-glucosamine + NADPH + H+ (R03192, EC 1.3.1.98). Catalysed by UDP-N-acetylmuramate dehydrogenase: murB.
- D-Alanine <=> D-Alanyl-D-alanine. ATP + 2 D-Alanine <=> ADP + Orthophosphate + D-Alanyl-D-alanine (R01150, EC 6.3.2.4). Catalysed by D-alanine-D-alanine ligase: ddlB (EM595_0726).
- trans,trans-Farnesyl diphosphate => di-trans,poly-cis-Undecaprenyl diphosphate. trans,trans-Farnesyl diphosphate + 8 Isopentenyl diphosphate <=> di-trans,poly-cis-Undecaprenyl diphosphate + 8 Diphosphate (R06447, EC 2.5.1.31). Catalysed by undecaprenyl diphosphate synthase: uppS (EM595_0808).
- di-trans,poly-cis-Undecaprenyl diphosphate => di-trans,poly-cis-Undecaprenyl phosphate. di-trans,poly-cis-Undecaprenyl diphosphate + H2O <=> di-trans,poly-cis-Undecaprenyl phosphate + Orthophosphate (R05627, EC 3.6.1.27). Catalysed by undecaprenyl-diphosphatase: bacA (EM595_0526); undecaprenyl-diphosphatase: ybjG (EM595_1240).

Other genes on the map
- mtgA (EM595_0456): Monofunctional biosynthetic peptidoglycan transglycosylase [K03814; EC 2.4.99.28]
- mrcA (EM595_0320): Penicillin-binding protein 1A [K05366; EC 2.4.99.28, 3.4.16.4]
- mrcB (EM595_0787): penicillin-binding protein 1b [K05365; EC 2.4.99.28, 3.4.16.4]
- ftsW (EM595_0723): Cell division protein ftsW [K03588; EC 2.4.99.28]
- mrdB (EM595_1063): Rod shape-determining protein mrdB [K05837; EC 2.4.99.28]
- mrdA1 (EM595_1064): Penicillin-binding protein 2 (PBP-2) [K05515; EC 3.4.16.4]
- mrdA2 (EM595_2976): Penicillin-binding protein 2 [K05515; EC 3.4.16.4]
- ftsI1 (EM595_0718): division specific transpeptidase, penicillin-binding protein 3 re [K03587; EC 3.4.16.4]
- ftsI2 (EM595_2868): Peptidoglycan synthetase ftsI [K03587; EC 3.4.16.4]
- dacA (EM595_1061): D-alanine carboxypeptidase [K07258; EC 3.4.16.4]
- dacC (EM595_1239): D-alanyl-D-alanine carboxypeptidase [K07258; EC 3.4.16.4]
- dacD (EM595_2329): D-alanyl-D-alanine carboxypeptidase DacD [K07258; EC 3.4.16.4]
- dacB (EM595_0494): D-alanyl-D-alanine carboxypeptidase/D-alanyl-D-alanine-endopeptidase [K07259; EC 3.4.16.4, 3.4.21.-]

This pathway is Peptidoglycan biosynthesis - Duffyella gerundensis.
KEGG pathway ege00550
Class: Metabolism > Glycan biosynthesis and metabolism
